One subsystem of EMBL GEMs Akkermansia glycaniphila, a genome-scale metabolic model of Akkermansia glycaniphila: 10 reactions and 7 genes.
The model file names no subsystems; reactions are grouped by the subsystem or pathway that their identifiers have in BiGG, VMH, KEGG or MetaCyc, so a group may be only a fragment of its pathway.

1. Murein D,D-carboxypeptidase (murein5p3p) (periplasm), EC 3.4.16.4
   H2O + Two linked disacharide pentapeptide and tripeptide murein units (uncrosslinked, middle of chain) -> D-Alanine + Two linked disacharide tetrapeptide and tripeptide murein units (uncrosslinked, middle of chain)  (periplasm)
   Genes: WP_071133273.1

2. Murein polymerizing transglycosylase
   2 Undecaprenyl-diphospho-N-acetylmuramoyl-(N-acetylglucosamine)-L-ala-D-glu-meso-2,6-diaminopimeloyl-D-ala-D-ala [cytosol] -> 2 H+ [cytosol] + 2 Undecaprenyl diphosphate [cytosol] + Two linked disacharide pentapeptide murein units (uncrosslinked, middle of chain) [periplasm]
   Genes: WP_067777492.1 or WP_071133232.1 or WP_071133510.1 or WP_083076592.1 or (WP_067772123.1 and WP_067777492.1) or (WP_067772123.1 and WP_071133510.1)

3. Murein crosslinking transpeptidase 1A:(A2pm->D-ala) (periplasm)
   Two linked disacharide pentapeptide murein units (uncrosslinked, middle of chain) -> D-Alanine + Two disacharide linked murein units, pentapeptide crosslinked tetrapeptide (A2pm->D-ala) (middle of chain)  (periplasm)
   Genes: WP_067777492.1 or WP_067777662.1 or WP_083076592.1

4. Murein D,D-carboxypeptidase (murein5px4p) (periplasm), EC 3.4.16.4
   H2O + Two disacharide linked murein units, pentapeptide crosslinked tetrapeptide (A2pm->D-ala) (middle of chain) -> D-Alanine + Two disacharide linked murein units, tetrapeptide corsslinked tetrapeptide (A2pm->D-ala) (middle of chain)  (periplasm)
   Genes: WP_071133273.1

5. Murein crosslinking transpeptidase 1B:(A2pm->A2pm) (periplasm)
   Two linked disacharide pentapeptide murein units (uncrosslinked, middle of chain) -> D-Alanyl-D-alanine + Two disacharide linked murein units, pentapeptide corsslinked tripeptide (A2pm->A2pm) (middle of chain)  (periplasm)
   Genes: WP_067777492.1 or WP_067777662.1

6. Murein D,D-carboxypeptidase (murein5p5p) (periplasm), EC 3.4.16.4
   H2O + Two linked disacharide pentapeptide murein units (uncrosslinked, middle of chain) -> D-Alanine + Two linked disacharide pentapeptide and tetrapeptide murein units (uncrosslinked, middle of chain)  (periplasm)
   Genes: WP_071133273.1

7. Murein D,D-carboxypeptidase (murein5p4p) (periplasm), EC 3.4.16.4
   H2O + Two linked disacharide pentapeptide and tetrapeptide murein units (uncrosslinked, middle of chain) -> D-Alanine + Two linked disacharide tetrapeptide murein units (uncrosslinked, middle of chain)  (periplasm)
   Genes: WP_071133273.1

8. Murein polymerizing transglycosylase 2 (three linked units)
   Undecaprenyl-diphospho-N-acetylmuramoyl-(N-acetylglucosamine)-L-ala-D-glu-meso-2,6-diaminopimeloyl-D-ala-D-ala [cytosol] + Two linked disacharide pentapeptide murein units (uncrosslinked, middle of chain) [periplasm] -> H+ [cytosol] + Undecaprenyl diphosphate [cytosol] + Three linked disacharide pentapeptide murein units (uncrosslinked, middle of chain) [periplasm]
   Genes: WP_067777492.1 or WP_071133510.1 or (WP_067772123.1 and WP_067777492.1) or (WP_067772123.1 and WP_071133510.1)

9. Murein crosslinking transpeptidase 1A:(A2pm->D-ala) (periplasm)
   Three linked disacharide pentapeptide murein units (uncrosslinked, middle of chain) -> 2 D-Alanine + Three disacharide linked murein units (pentapeptide crosslinked tetrapeptide (A2pm->D-ala) tetrapeptide corsslinked tetrapeptide (A2pm->D-ala)) (middle of chain)  (periplasm)
   Genes: WP_067777492.1 or WP_067777662.1 or WP_083076592.1

10. Murein D,D-carboxypeptidase (murein5px4px4p) (periplasm), EC 3.4.16.4
   H2O + Three disacharide linked murein units (pentapeptide crosslinked tetrapeptide (A2pm->D-ala) tetrapeptide corsslinked tetrapeptide (A2pm->D-ala)) (middle of chain) -> D-Alanine + Three disacharide linked murein units (tetrapeptide crosslinked tetrapeptide (A2pm->D-ala) & tetrapeptide corsslinked tetrapeptide (A2pm->D-ala)) (middle of chain)  (periplasm)
   Genes: WP_071133273.1

Subsystem: Murein Biosynthesis